EMBL GEMs Thermus brockianus GE 1: Transport
Organism: Thermus brockianus GE 1
46 reactions and 36 genes.
The model file names no subsystems; reactions are grouped by the subsystem or pathway that their identifiers have in BiGG, VMH, KEGG or MetaCyc, so a group may be only a fragment of its pathway.

1. 2 Phosphoglycolate transport inout via proton symport
   H+ [extracellular space] + 2-Phosphoglycolate [extracellular space] <-> 2-Phosphoglycolate [cytosol] + H+ [cytosol]

2. 3  AMP transport inout via proton symport
   3'-AMP [extracellular space] + H+ [extracellular space] <-> H+ [cytosol] + 3'-AMP [cytosol]

3. 3  CMP transport in via proton symport
   3'-cmp [extracellular space] + H+ [extracellular space] <-> H+ [cytosol] + 3'-cmp [cytosol]

4. Guanosine 3  phsophate transport inout via proton symport
   3'-GMP [extracellular space] + H+ [extracellular space] <-> H+ [cytosol] + 3'-GMP [cytosol]

5. 3  UMP transport in via proton symport
   3'-UMP [extracellular space] + H+ [extracellular space] <-> H+ [cytosol] + 3'-UMP [cytosol]

6. 4 aminobenzoate extracellular to cytosol
   4-Aminobenzoate [extracellular space] <-> 4-Aminobenzoate [cytosol]

7. L-arabinose transport via ABC system, EC 3.6.3.17
   ATP [cytosol] + H2O [cytosol] + L-Arabinose [extracellular space] -> ADP [cytosol] + L-Arabinose [cytosol] + H+ [cytosol] + Phosphate [cytosol]
   Genes: WP_071677344.1 or (WP_071677344.1 and WP_071677345.1 and WP_071677346.1)

8. L-arabinose transport via proton symport
   L-Arabinose [extracellular space] + H+ [extracellular space] <-> L-Arabinose [cytosol] + H+ [cytosol]

9. L asparagine reversible transport via proton symport
   L-Asparagine [extracellular space] + H+ [extracellular space] <-> L-Asparagine [cytosol] + H+ [cytosol]

10. Calcium efflux  via ABC system, EC 3.6.3, 3.6.3.8
   ATP [cytosol] + Calcium [cytosol] + H2O [cytosol] -> ADP [cytosol] + H+ [cytosol] + Phosphate [cytosol] + Calcium [extracellular space]
   Genes: WP_071676301.1

11. Citrate transport in via Co complex
   Citrate [extracellular space] + Co2+ [extracellular space] + H+ [extracellular space] -> Citrate [cytosol] + Co2+ [cytosol] + H+ [cytosol]

12. Citrate transport in via Zn complex
   Citrate [extracellular space] + H+ [extracellular space] + Zinc [extracellular space] -> Citrate [cytosol] + H+ [cytosol] + Zinc [cytosol]

13. Chloride transport via proton antiport (2:1) (periplasm)
   H+ [cytosol] + 2 Chloride [extracellular space] <-> 2 Chloride [cytosol] + H+ [extracellular space]

14. Copper export via ATPase, EC 3.6.3.4
   ATP [cytosol] + Cu2+ [cytosol] + H2O [cytosol] -> ADP [cytosol] + H+ [cytosol] + Phosphate [cytosol] + Cu2+ [extracellular space]
   Genes: WP_071677110.1 or WP_071678143.1

15. Cys Gly transport in via symport
   Cys-Gly [extracellular space] + H+ [extracellular space] -> Cys-Gly [cytosol] + H+ [cytosol]

16. D-alanine transport via proton symport
   D-Alanine [extracellular space] + H+ [extracellular space] <-> D-Alanine [cytosol] + H+ [cytosol]
   Genes: WP_071676754.1

17. Dextrin transport in via proton symport
   H+ [extracellular space] + Dextrin [extracellular space] -> H+ [cytosol] + Dextrin [cytosol]

18. Dihydroxyacetone transport via facilitated diffusion
   Dihydroxyacetone [extracellular space] <-> Dihydroxyacetone [cytosol]

19. D-serine transport via proton symport
   H+ [extracellular space] + D-Serine [extracellular space] <-> H+ [cytosol] + D-Serine [cytosol]
   Genes: WP_071676754.1

20. Iron (II) transport via ABC system
   ATP [cytosol] + H2O [cytosol] + Fe2+ [extracellular space] -> ADP [cytosol] + Fe2+ [cytosol] + H+ [cytosol] + Phosphate [cytosol]
   Genes: WP_071676463.1 or (WP_071676828.1 and WP_071676829.1 and WP_071676830.1)

21. D-galactose transport via ABC system, EC 3.6.3.17
   ATP [cytosol] + H2O [cytosol] + D-Galactose [extracellular space] -> ADP [cytosol] + D-Galactose [cytosol] + H+ [cytosol] + Phosphate [cytosol]
   Genes: WP_071676931.1 and WP_071676932.1 and WP_071676933.1

22. D-glucose transport via ABC system, EC 3.6.3.17
   ATP [cytosol] + H2O [cytosol] + D-Glucose [extracellular space] -> ADP [cytosol] + D-Glucose [cytosol] + H+ [cytosol] + Phosphate [cytosol]
   Genes: (WP_071676931.1 and WP_071676932.1 and WP_071676933.1) or (WP_071676965.1 and WP_071677806.1 and WP_071678281.1)

23. Sn-Glycerol 3-phosphate transport via ABC system, EC 3.6.3.20
   ATP [cytosol] + H2O [cytosol] + Glycerol 3-phosphate [extracellular space] -> ADP [cytosol] + Glycerol 3-phosphate [cytosol] + H+ [cytosol] + Phosphate [cytosol]
   Genes: WP_071678092.1 and WP_071678093.1 and WP_084720356.1

24. Glycerol transport via uniport (facilitated diffusion)
   Glycerol [extracellular space] -> Glycerol [cytosol]
   Genes: WP_071678227.1

25. Hexadecanoate transport via proton symport
   H+ [periplasm] + Hexadecanoate (n-C16:0) [periplasm] -> H+ [cytosol] + Hexadecanoate (n-C16:0) [cytosol]
   Genes: WP_071677974.1

26. Mercury transport
   Hg2+ [extracellular space] <-> Hg2+ [cytosol]

27. Lactose transport via PEP:Pyr PTS
   Phosphoenolpyruvate [cytosol] + Lactose [extracellular space] -> Pyruvate [cytosol] + Lactose-6-phosphate [cytosol]

28. L-leucine transport via ABC system
   ATP [cytosol] + H2O [cytosol] + L-Leucine [extracellular space] -> ADP [cytosol] + H+ [cytosol] + L-Leucine [cytosol] + Phosphate [cytosol]
   Genes: WP_018111469.1 and WP_018111471.1 and WP_028492846.1 and WP_071676198.1 and WP_071676675.1

29. Maltose transport via ABC system, EC 3.6.3.19
   ATP [cytosol] + H2O [cytosol] + Maltose [extracellular space] -> ADP [cytosol] + H+ [cytosol] + Maltose [cytosol] + Phosphate [cytosol]
   Genes: (WP_071676931.1 and WP_071676932.1 and WP_071676933.1) or (WP_071676965.1 and WP_071677806.1 and WP_071678281.1)

30. MALTHPabc
   ATP [cytosol] + H2O [cytosol] + Maltoheptaose [extracellular space] -> ADP [cytosol] + H+ [cytosol] + Maltoheptaose [cytosol] + Phosphate [cytosol]
   Genes: WP_071676965.1 and WP_071677806.1 and WP_071678281.1

31. Maltotriose transport via ABC system, EC 3.6.3
   ATP [cytosol] + H2O [cytosol] + Maltotriose [extracellular space] -> ADP [cytosol] + H+ [cytosol] + Maltotriose [cytosol] + Phosphate [cytosol]
   Genes: WP_071676931.1 and WP_071676932.1 and WP_071676933.1

32. Mannotetraose transport via ABC transporter
   ATP [cytosol] + H2O [cytosol] + Mannotetraose [extracellular space] -> ADP [cytosol] + H+ [cytosol] + Phosphate [cytosol] + Mannotetraose [cytosol]

33. Melibiose transport via ABC system (import)
   ATP [cytosol] + H2O [cytosol] + Melibiose [extracellular space] -> ADP [cytosol] + H+ [cytosol] + Melibiose [cytosol] + Phosphate [cytosol]
   Genes: WP_071676931.1 and WP_071676932.1 and WP_071676933.1

34. Magnesium transport in/out via permease (no H+)
   Magnesium [extracellular space] -> Magnesium [cytosol]
   Genes: WP_071676350.1

35. Manganese transport in via proton symport
   H+ [extracellular space] + Mn2+ [extracellular space] -> H+ [cytosol] + Mn2+ [cytosol]
   Genes: WP_071678166.1

36. Sodium proton antiporter (H:NA is 2)
   Sodium [cytosol] + 2 H+ [extracellular space] -> 2 H+ [cytosol] + Sodium [extracellular space]
   Genes: WP_038032361.1

37. Nickel transport via ABC system, EC 3.6.3.24
   ATP [cytosol] + H2O [cytosol] + Nickel [extracellular space] -> ADP [cytosol] + H+ [cytosol] + Nickel [cytosol] + Phosphate [cytosol]
   Genes: WP_071678261.1

38. Phosphate transport via ABC system, EC 3.6.3.27
   ATP [cytosol] + H2O [cytosol] + Phosphate [extracellular space] -> ADP [cytosol] + H+ [cytosol] + 2 Phosphate [cytosol]
   Genes: WP_071677045.1

39. Phosphate transport in/out via three Na+ symporter
   3 Sodium [extracellular space] + Phosphate [extracellular space] -> 3 Sodium [cytosol] + Phosphate [cytosol]
   Genes: WP_071677840.1

40. D-ribose transport via ABC system, EC 3.6.3.17
   ATP [cytosol] + H2O [cytosol] + D-Ribose [extracellular space] -> ADP [cytosol] + H+ [cytosol] + Phosphate [cytosol] + D-Ribose [cytosol]
   Genes: WP_071676965.1 and WP_071677806.1 and WP_071678281.1

41. Sulfate transport in via proton symport
   H+ [extracellular space] + Sulfate [extracellular space] -> H+ [cytosol] + Sulfate [cytosol]

42. Sulfur diffusion
   Sulfur [extracellular space] <-> Sulfur [cytosol]
   Genes: none (spontaneous)

43. Taurine transport via ABC system, EC 3.6.3.36
   ATP [cytosol] + H2O [cytosol] + Taurine [extracellular space] -> ADP [cytosol] + H+ [cytosol] + Phosphate [cytosol] + Taurine [cytosol]

44. Thymine transport inout via proton symport
   H+ [extracellular space] + Thymine [extracellular space] <-> H+ [cytosol] + Thymine [cytosol]

45. Trehalose  transport via ABC system
   ATP [cytosol] + H2O [cytosol] + Trehalose [extracellular space] -> ADP [cytosol] + H+ [cytosol] + Phosphate [cytosol] + Trehalose [cytosol]
   Genes: WP_071676965.1 and WP_071677806.1 and WP_071678281.1

46. D-xylose transport via ABC system
   ATP [cytosol] + H2O [cytosol] + D-Xylose [extracellular space] -> ADP [cytosol] + H+ [cytosol] + Phosphate [cytosol] + D-Xylose [cytosol]
   Genes: (WP_071676500.1 and WP_071678075.1 and WP_071678269.1) or (WP_071676965.1 and WP_071677806.1 and WP_071678281.1)